AGORA2 Paenibacillus antibioticophila GD11: Nucleotide interconversion
Organism: Paenibacillus antibioticophila GD11
61 reactions and 34 genes.
Reactions are grouped by the subsystem they have in other AGORA2 strains.

1. 2,3-Cyclic UMP 3-nucleotidohydrolase (23PDE2), EC 3.1.4.16
   2,3-cyclic UMP(1-) + H2O => 3-UMP(2-) + H+  (cytoplasm)
   Genes: TX85_RS00905

2. 2,3-Cyclic CMP 3-nucleotidohydrolase (23PDE4), EC 3.1.4.16
   2,3-Cyclic CMP + H2O => 3-cmp + H+  (cytoplasm)
   Genes: TX85_RS00905

3. 2,3-Cyclic AMP 3-nucleotidohydrolase (23PDE7), EC 3.1.4.16
   2,3-Cyclic AMP + H2O => 3-AMP(2-) + H+  (cytoplasm)
   Genes: TX85_RS00905

4. 2,3-Cyclic GMP 3-nucleotidohydrolase (23PDE9), EC 3.1.4.16
   2,3-Cyclic GMP + H2O => 3-GMP + H+  (cytoplasm)
   Genes: TX85_RS00905

5. Adenylate Kinase (ADK1), EC 2.7.4.3
   AMP + ATP <=> 2 ADP  (cytoplasm)
   Genes: TX85_RS24240

6. Adenylate Cyclase (ADNCYC), EC 4.6.1.1
   ATP => 3,5-cyclic AMP(1-) + Diphosphate  (cytoplasm)
   Genes: TX85_RS04130 or TX85_RS16145 or TX85_RS16145 or TX85_RS04130

7. ADPribose Diphosphatase (ADPRDP), EC 3.6.1.13
   ADPribose + H2O => AMP + 2 H+ + alpha-D-Ribose 5-phosphate  (cytoplasm)
   Genes: TX85_RS10600

8. Adenylosuccinate Synthase (ADSS), EC 6.3.4.4
   L-aspartate + GTP + IMP => N6-(1,2-Dicarboxyethyl)-AMP + GDP + 2 H+ + phosphate  (cytoplasm)
   Genes: TX85_RS20150

9. 3, 5-Bisphosphate Nucleotidase (BPNT), EC 3.1.3.7, 3.1.3.97
   H2O + adenosine 3,5-bismonophosphate(4-) => AMP + phosphate  (cytoplasm)

10. ATPcytidine 5-Phosphotransferase (CYTDK1), EC 2.7.1.213, 2.7.1.48
   ATP + Cytidine => ADP + CMP + H+  (cytoplasm)
   Genes: TX85_RS15870

11. cytidine kinase (GTP) (CYTDK2), EC 2.7.1.213, 2.7.1.48
   Cytidine + GTP => CMP + GDP + H+  (cytoplasm)
   Genes: TX85_RS15870

12. Cytidylate Kinase (CMP) (CYTK1), EC 2.7.4.14, 2.7.4.25
   ATP + CMP <=> ADP + CDP  (cytoplasm)
   Genes: TX85_RS10290

13. Nucleoside-Diphosphate Kinase (ATP:CDP) (NDPK3), EC 2.7.4.6
   ATP + CDP <=> ADP + CTP  (cytoplasm)
   Genes: TX85_RS10185

14. ribonucleoside-triphosphate reductase (CTP) (RNTR3), EC 1.17.4.2
   CTP + Reduced thioredoxin => dCTP + H2O + Oxidized thioredoxin  (cytoplasm)
   Genes: TX85_RS21550 or TX85_RS14850

15. Nucleoside-Diphosphate Kinase (ATP:dCDP) (NDPK7), EC 2.7.4.6
   ATP + dCDP <=> ADP + dCTP  (cytoplasm)
   Genes: TX85_RS10185

16. Ribonucleoside-Diphosphate Reductase (CDP) (RNDR3), EC 1.17.4.1
   CDP + Reduced thioredoxin => dCDP + H2O + Oxidized thioredoxin  (cytoplasm)
   Genes: TX85_RS14720 and TX85_RS14725 and TX85_RS14730

17. Cytidylate Kinase (dCMP) (CYTK2), EC 2.7.4.13, 2.7.4.14, 2.7.4.25
   ATP + dCMP <=> ADP + dCDP  (cytoplasm)
   Genes: TX85_RS10290

18. Deoxyuridine Kinase (ATP:Deoxyuridine) (DURIK1), EC 2.7.1.145, 2.7.1.21
   ATP + Deoxyuridine => ADP + dUMP + H+  (cytoplasm)
   Genes: TX85_RS00195

19. Thymidylate Synthase (TMDS), EC 2.1.1.45
   dUMP + 5,10-Methylenetetrahydrofolate => 7,8-Dihydrofolate + dTMP  (cytoplasm)
   Genes: TX85_RS08865

20. DTMP Kinase (DTMPK), EC 2.7.4.12, 2.7.4.13, 2.7.4.9
   ATP + dTMP => ADP + dTDP  (cytoplasm)
   Genes: TX85_RS24880

21. Nucleoside-Diphosphate Kinase (ATP:dTDP) (NDPK4), EC 2.7.4.6
   ATP + dTDP <=> ADP + dTTP  (cytoplasm)
   Genes: TX85_RS10185

22. Deoxyuridine Phosphorylase (DURIPP), EC 2.4.2.1, 2.4.2.2, 2.4.2.3, 2.4.2.4
   Deoxyuridine + phosphate <=> 2-Deoxy-D-ribose 1-phosphate + uracil  (cytoplasm)
   Genes: TX85_RS10565 or TX85_RS10535 or TX85_RS10560

23. IMP Dehydrogenase (IMPD), EC 1.1.1.205
   H2O + IMP + NAD+ => H+ + NADH + Xanthosine 5-phosphate  (cytoplasm)
   Genes: TX85_RS24925 or TX85_RS20180

24. GMP Synthase (GMPS2), EC 6.3.5.2
   ATP + L-glutamine + H2O + Xanthosine 5-phosphate => AMP + L-glutamate + GMP + 2 H+ + Diphosphate  (cytoplasm)
   Genes: TX85_RS14020

25. Guanylate Kinase (GMP:ATP) (GK1), EC 2.7.4.8
   ATP + GMP <=> ADP + GDP  (cytoplasm)
   Genes: TX85_RS11130

26. guanylate kinase (GMPdATP) (GK2), EC 2.7.4.8
   dATP + GMP <=> dADP + GDP  (cytoplasm)
   Genes: TX85_RS11130

27. Nucleoside-Diphosphate Kinase (ATP:dADP) (NDPK8), EC 2.7.4.6
   ATP + dADP <=> ADP + dATP  (cytoplasm)
   Genes: TX85_RS10185

28. ATP:AMP Phosphotransferase Ec:2.7.4.11 (r0345)
   ATP + dAMP(2-) <=> ADP + dADP  (cytoplasm)
   Genes: TX85_RS24240

29. 5-Nucleotidase (GMP) (NTD9), EC 3.1.3.5
   GMP + H2O => Guanosine + phosphate  (cytoplasm)
   Genes: TX85_RS04310

30. Guanosine ribohydrolase (GNNUC), EC 3.2.2.1
   Guanosine + H2O => Guanine + D-ribose  (cytoplasm)
   Genes: TX85_RS15320 or TX85_RS13240

31. 5-Nucleotidase (XMP) (NTD10), EC 3.1.3.5
   H2O + Xanthosine 5-phosphate => phosphate + xanthosine  (cytoplasm)
   Genes: TX85_RS04310

32. Purine-Nucleoside Phosphorylase (Xanthosine) (PUNP7), EC 2.4.2.-, 2.4.2.1
   phosphate + xanthosine <=> alpha-D-Ribose 1-phosphate + Xanthine  (cytoplasm)
   Genes: TX85_RS10535 or TX85_RS10565

33. Purine-Nucleoside Phosphorylase (Adenosine) (PUNP1), EC 2.4.2.1
   Adenosine + phosphate <=> Adenine + alpha-D-Ribose 1-phosphate  (cytoplasm)
   Genes: TX85_RS10535 or TX85_RS10565

34. adenine deaminase (ADD), EC 3.5.4.2
   Adenine + H2O + H+ => Hypoxanthine + Ammonium  (cytoplasm)
   Genes: TX85_RS16705

35. Xanthosine hydrolase (XTSNH), EC 3.2.2.8
   H2O + xanthosine => D-ribose + Xanthine  (cytoplasm)
   Genes: TX85_RS13240 or TX85_RS15320

36. Inosine hydrolase (INSH), EC 3.2.2.8
   H2O + Inosine => Hypoxanthine + D-ribose  (cytoplasm)
   Genes: TX85_RS13240 or TX85_RS15320

37. Nucleoside-Diphosphate Kinase (ATP:GDP) (NDPK1), EC 2.7.4.6
   ATP + GDP <=> ADP + GTP  (cytoplasm)
   Genes: TX85_RS10185

38. Nucleoside-Diphosphate Kinase (ATP:UDP) (NDPK2), EC 2.7.4.6
   ATP + UDP <=> ADP + UTP  (cytoplasm)
   Genes: TX85_RS10185

39. CTP Synthase (NH3) (CTPS1), EC 6.3.4.2
   ATP + Ammonium + UTP => ADP + CTP + 2 H+ + phosphate  (cytoplasm)
   Genes: TX85_RS25085

40. UTPcytidine 5-phosphotransferase (CYTDK4), EC 2.7.1.48
   Cytidine + UTP => CMP + H+ + UDP  (cytoplasm)
   Genes: TX85_RS15870

41. ribonucleoside-triphosphate reductase (UTP) (RNTR4), EC 1.17.4.2
   Reduced thioredoxin + UTP => dUTP + H2O + Oxidized thioredoxin  (cytoplasm)
   Genes: TX85_RS14850 or TX85_RS21550

42. Nucleoside-Diphosphate Kinase (ATP:dUDP) (NDPK6), EC 2.7.4.6
   ATP + dUDP <=> ADP + dUTP  (cytoplasm)
   Genes: TX85_RS10185

43. 5-Nucleotidase (AMP) (NTD7), EC 3.1.3.5
   AMP + H2O => Adenosine + phosphate  (cytoplasm)
   Genes: TX85_RS04310

44. Ribonucleoside-Diphosphate Reductase (ADP) (RNDR1), EC 1.17.4.1
   ADP + Reduced thioredoxin => dADP + H2O + Oxidized thioredoxin  (cytoplasm)
   Genes: TX85_RS14720 and TX85_RS14725 and TX85_RS14730

45. Ribonucleoside-Diphosphate Reductase (GDP) (RNDR2), EC 1.17.4.1
   GDP + Reduced thioredoxin => dGDP + H2O + Oxidized thioredoxin  (cytoplasm)
   Genes: TX85_RS14725 and TX85_RS14730 and TX85_RS14720

46. Deoxyguanylate Kinase (dGMP:ATP) (DGK1), EC 2.7.4.12, 2.7.4.13, 2.7.4.8
   ATP + dGMP <=> ADP + dGDP  (cytoplasm)
   Genes: TX85_RS11130

47. Nucleoside-Diphosphate Kinase (ATP:dGDP) (NDPK5), EC 2.7.4.6
   ATP + dGDP <=> ADP + dGTP  (cytoplasm)
   Genes: TX85_RS10185

48. Nucleoside triphosphate tripolyhydrolase (NTPTP1), EC 3.1.5.1
   dGTP + H2O => Deoxyguanosine + triphosphate(5-)  (cytoplasm)
   Genes: TX85_RS24835 or TX85_RS19990

49. ATP:Deoxyguanosine 5-Phosphotransferase (r0456), EC 2.7.1.113
   ATP + Deoxyguanosine => ADP + dGMP + H+  (cytoplasm)
   Genes: (TX85_RS21635 or TX85_RS21640) and (TX85_RS21635 or TX85_RS21640)

50. 5-Nucleotidase (dGMP) (NTD8), EC 3.1.3.5, 3.1.3.89
   dGMP + H2O => Deoxyguanosine + phosphate  (cytoplasm)
   Genes: TX85_RS04310

51. adenylate kinase (Inorganic triphosphate) (ADK2), EC 2.7.4.3
   AMP + triphosphate(5-) <=> ADP + Diphosphate  (cytoplasm)
   Genes: TX85_RS24240

52. Ribonucleoside-Diphosphate Reductase (UDP) (RNDR4), EC 1.17.4.1
   Reduced thioredoxin + UDP => dUDP + H2O + Oxidized thioredoxin  (cytoplasm)
   Genes: TX85_RS14720 and TX85_RS14730 and TX85_RS14725

53. ribonucleoside-triphosphate reductase (ATP) (RNTR1), EC 1.17.4.2
   ATP + Reduced thioredoxin => dATP + H2O + Oxidized thioredoxin  (cytoplasm)
   Genes: TX85_RS21550 or TX85_RS14850

54. ribonucleoside-triphosphate reductase (GTP) (RNTR2), EC 1.17.4.2
   GTP + Reduced thioredoxin => dGTP + H2O + Oxidized thioredoxin  (cytoplasm)
   Genes: TX85_RS14850 or TX85_RS21550

55. Thymidine Kinase (ATP:Thymidine) (TMDK1), EC 2.7.1.145, 2.7.1.21
   ATP + Thymidine => ADP + dTMP + H+  (cytoplasm)
   Genes: TX85_RS00195

56. uridylate kinase (UMP) (URIDK1), EC 2.7.4.22
   ATP + UMP => ADP + UDP  (cytoplasm)

57. ITPcytidine 5-phosphotransferase (CYTDK3), EC 2.7.4.14
   Cytidine + ITP(3-) => CMP + H+ + IDP(3-)  (cytoplasm)
   Genes: TX85_RS10290

58. Nucleoside-Diphosphate Kinase (ATP:IDP) (NDPK9), EC 2.7.4.6
   ATP + IDP(3-) <=> ADP + ITP(3-)  (cytoplasm)
   Genes: TX85_RS10185

59. Deoxyadenosine Deaminase (DADA), EC 3.5.4.4
   2-deoxyadenosine + H2O + H+ => Deoxyinosine + Ammonium  (cytoplasm)
   Genes: TX85_RS04860

60. Deoxyadenosine Kinase (DADNK), EC 2.7.1.145, 2.7.1.74, 2.7.1.76
   ATP + 2-deoxyadenosine => ADP + dAMP(2-) + H+  (cytoplasm)
   Genes: (TX85_RS21635 or TX85_RS21640) and (TX85_RS21635 or TX85_RS21640)

61. 5-Nucleotidase (dAMP) (NTD6), EC 3.1.3.5, 3.1.3.89
   dAMP(2-) + H2O => 2-deoxyadenosine + phosphate  (cytoplasm)
   Genes: TX85_RS04310

Genes: TX85_RS00905, TX85_RS16705, TX85_RS24240, TX85_RS04130, TX85_RS16145, TX85_RS10600, TX85_RS20150, TX85_RS25085, TX85_RS15870, TX85_RS10290, TX85_RS04860, TX85_RS21635, TX85_RS21640, TX85_RS11130, TX85_RS24880, TX85_RS00195, TX85_RS10565, TX85_RS10535, TX85_RS10560, TX85_RS14020, TX85_RS15320, TX85_RS13240, TX85_RS24925, TX85_RS20180, TX85_RS10185, TX85_RS04310, TX85_RS24835, TX85_RS19990, TX85_RS14720, TX85_RS14725, TX85_RS14730, TX85_RS21550, TX85_RS14850, TX85_RS08865